Organism: Triticum dicoccoides
Source: MapMan bin assignment (PLAZA 5.0)

Ubiquitin-fold (3):
LOC119318109, LOC119325832, TRIDC7BG010490

Regulatory factor (2):
TRIDC6AG006120, TRIDC6BG008620

Regulatory factor (2):
TRIDC5AG056260, TRIDC5BG060300

E2 (2):
- LOC119364777 (ubiquitin-like-conjugating enzyme ATG10)
- LOC119355603 (ubiquitin-like-conjugating enzyme ATG10)

MapMan bin: Protein homeostasis > autophagy > phagophore expansion > ATG12-ATG5-ATG16 conjugation system
Identifier: 19.3.3.3
Parent bin: Protein homeostasis > autophagy > phagophore expansion
Child terms with annotated genes: Protein homeostasis > autophagy > phagophore expansion > ATG12-ATG5-ATG16 conjugation system > ubiquitin-fold protein (ATG12) (3); Protein homeostasis > autophagy > phagophore expansion > ATG12-ATG5-ATG16 conjugation system > regulatory factor (ATG5) (2); Protein homeostasis > autophagy > phagophore expansion > ATG12-ATG5-ATG16 conjugation system > regulatory factor (ATG16) (2); Protein homeostasis > autophagy > phagophore expansion > ATG12-ATG5-ATG16 conjugation system > ATG12-conjugation E2 protein (ATG10) (2)
